MapMan bin: Coenzyme metabolism > S-adenosyl methionine (SAM) cycle > S-adenosyl homocysteine hydrolase
Species: Saccharum spontaneum
Database: MapMan bin assignment (PLAZA 5.0)
Identifier: 7.3.2
Parent bin: Coenzyme metabolism > S-adenosyl methionine (SAM) cycle

Genes assigned to this bin (3):
- Sspon.06G0013840-4D
- Sspon.06G0013840-1A
- Sspon.06G0013840-2B
